A KEGG organism pathway
Organism: Filifactor alocis (Prokaryotes > Bacteria > Clostridia > Filifactor)
The steps and any description are KEGG's general ones. This genome's genes are matched to them by orthology.
Only part of this genome's gene assignments is listed here.

[Reactions]
- Chloroacetaldehyde => Chloroacetic acid. Chloroacetaldehyde + NAD+ + H2O <=> Chloroacetic acid + NADH + H+ (R05286, EC 1.2.1.3). Catalysed by aldehyde dehydrogenase (NAD+): HMPREF0389_01027.
- trans-3-Chloroallyl aldehyde => trans-3-Chloroacrylic acid. trans-3-Chloroallyl aldehyde + H2O <=> trans-3-Chloroacrylic acid + 2 H+ (R05237, EC 1.2.1.3). Catalysed by aldehyde dehydrogenase (NAD+): HMPREF0389_01027.
- cis-3-Chloroallyl aldehyde => cis-3-Chloroacrylic acid. cis-3-Chloroallyl aldehyde + H2O <=> cis-3-Chloroacrylic acid + 2 H+ (R05238, EC 1.2.1.3). Catalysed by aldehyde dehydrogenase (NAD+): HMPREF0389_01027.

Name of this pathway: Chloroalkane and chloroalkene degradation - Filifactor alocis
KEGG pathway faa00625
Class: Metabolism > Xenobiotics biodegradation and metabolism
